L-leucine biosynthesis in Falsiruegeria litorea R37

Class: Amino-acid biosynthesis. Proteins placed by automatic annotation (unreviewed entries).

Sub-pathway: L-leucine from 3-methyl-2-oxobutanoate
Step 1 of 4: 2-isopropylmalate synthase (EC 2.3.3.13). Genes: leuA_2 (TRL7639_03831, A0A1Y5TS53)
  3-methyl-2-oxobutanoate + acetyl-CoA + H2O = (2S)-2-isopropylmalate + CoA + H(+) [RHEA:21524]
Step 2 of 4: 3-isopropylmalate dehydratase (EC 4.2.1.33). Genes: leuD (TRL7639_00152, A0A1Y5RB20), leuC (TRL7639_00155, A0A1Y5RB47)
  (2R,3S)-3-isopropylmalate = (2S)-2-isopropylmalate [RHEA:32287]
Step 3 of 4: 3-isopropylmalate dehydrogenase (EC 1.1.1.85). Genes: leuB_1 (TRL7639_00146, A0A1Y5RAC8)
  (2R,3S)-3-isopropylmalate + NAD(+) = 4-methyl-2-oxopentanoate + CO2 + NADH [RHEA:32271]
Step 4 of 4: branched-chain-amino-acid transaminase (EC 2.6.1.42). Genes: ilvE_1 (TRL7639_00017, A0A1Y5R6V4)
  L-isoleucine + 2-oxoglutarate = (S)-3-methyl-2-oxopentanoate + L-glutamate [RHEA:24801]
  L-valine + 2-oxoglutarate = 3-methyl-2-oxobutanoate + L-glutamate [RHEA:24813]
  L-leucine + 2-oxoglutarate = 4-methyl-2-oxopentanoate + L-glutamate [RHEA:18321]
